Organism: Selenobaculum gbiensis ICN-92133, genome GCF_030273445.1 (Negativicutes); 9 of 10 orthologous groups of one pathway present.

- PyrB, Asparta (COG0540; Hte carbamoyltransferase, catalytic subunit): P3F81_RS05315 (WP_147670668.1, 319 aa)
- AllB, Dihydroorotase (COG0044; EC 3.5.2.3): P3F81_RS05320 (WP_147670665.1, 429 aa)
- PyrD, Dihydroorotate dehydrogenase (COG0167; EC 1.3.5.2): P3F81_RS05340 (WP_147670657.1, 307 aa)
- PyrE, Orotate phosphoribosyltransferase (COG0461; EC 2.4.2.10): P3F81_RS05350 (WP_147670653.1, 193 aa)
- PyrF, Orotidine-5'-phosphate decarboxylase (COG0284; EC 4.1.1.23): P3F81_RS05345 (WP_147670655.1, 238 aa)
- Adk, Adenylate kinase (COG0563; EC 2.7.4.3): P3F81_RS09205 (WP_147670359.1, 215 aa)
- PyrH, Uridylate kinase (COG0528; EC 2.7.4.22): P3F81_RS04725 (WP_147668078.1, 241 aa)
- Ndk, Nucleoside diphosphate kinase (COG0105; EC 2.7.4.6): P3F81_RS06685 (WP_147668884.1, 140 aa)
- PyrG, CTP synthase (UTP-ammonia lyase) (COG0504; EC 6.3.4.2): P3F81_RS03070 (WP_147667635.1, 534 aa)
Not found in this genome: PyrC (COG0418)

Pathway or system: Pyrimidine biosynthesis.
